Organism: Chenopodium quinoa
Source: MapMan bin assignment (PLAZA 5.0)

Component LUG/LUH (8):
AUR62011043, AUR62024855, AUR62031804, AUR62032365, AUR62033419, AUR62033420, LOC110706924, LOC110728119

Adapter component SEU/SLK (6):
- AUR62010649
- AUR62013478
- AUR62016027
- AUR62017290
- AUR62026794
- LOC110729704 (probable transcriptional regulator SLK2)

MapMan bin: RNA biosynthesis > transcriptional regulation > transcriptional repression > LEUNIG-SEUSS repressor complex
Identifier: 15.5.51.6
Parent bin: RNA biosynthesis > transcriptional regulation > transcriptional repression
Child terms with annotated genes: RNA biosynthesis > transcriptional regulation > transcriptional repression > LEUNIG-SEUSS repressor complex > component LUG/LUH (8); RNA biosynthesis > transcriptional regulation > transcriptional repression > LEUNIG-SEUSS repressor complex > adapter component SEU/SLK (6)
